# Cellular respiration > oxidative phosphorylation > cytochrome c oxidase complex

Organism: Punica granatum
Source: MapMan bin assignment (PLAZA 5.0)

Cellular respiration > oxidative phosphorylation > cytochrome c oxidase complex > core components (10):
PGR028G0014, PGR031G1133, PGR031G2255, PGR031G3877, PGR044G0102, PGR083G0830, PGR102G0524, PGR102G1045, PGR142G2287, PGR142G3219

Cellular respiration > oxidative phosphorylation > cytochrome c oxidase complex > accessory assembly components (12):
PGR044G2737, PGR044G1909, PGR042G1530, PGR042G3133, PGR102G3261, PGR042G2044, PGR083G1782, PGR004G1375, PGR042G3225, PGR031G2765, PGR102G0387, PGR102G2259

Identifier: 2.4.5
Parent bin: Cellular respiration > oxidative phosphorylation
Child terms with annotated genes: Cellular respiration > oxidative phosphorylation > cytochrome c oxidase complex > core components (10); Cellular respiration > oxidative phosphorylation > cytochrome c oxidase complex > accessory assembly components (12)
